EIF5A hypusination in Camponotus floridanus

Class: Protein modification. Proteins placed by automatic annotation (unreviewed entries).

Member: deoxyhypusine monooxygenase (EC 1.14.99.29). Genes: EAG_13199 (E2AE55)
  [eIF5A protein]-deoxyhypusine + AH2 + O2 = [eIF5A protein]-hypusine + A + H2O [RHEA:14101]
